Propanoate degradation in Nocardia arthritidis

Class: Organic acid metabolism. Proteins placed by automatic annotation (unreviewed entries).

Member: aconitate hydratase (EC 4.2.1.3); 2-methylisocitrate dehydratase (EC 4.2.1.99). Genes: acnA (F5544_27340, A0A6G9YJD9)
  citrate = D-threo-isocitrate [RHEA:10336]
  (2S,3R)-3-hydroxybutane-1,2,3-tricarboxylate = 2-methyl-cis-aconitate + H2O [RHEA:17941]
Member: methylisocitrate lyase (EC 4.1.3.30). Genes: prpB (F5544_04090, A0A6G9Y6A2)
  (2S,3R)-3-hydroxybutane-1,2,3-tricarboxylate = pyruvate + succinate [RHEA:16809]
Member: 2-methylisocitrate dehydratase (EC 4.2.1.99). Genes: leuC (F5544_34260, A0A6G9YNN1)
  (2S,3R)-3-hydroxybutane-1,2,3-tricarboxylate = 2-methyl-cis-aconitate + H2O [RHEA:17941]
